Spermidine biosynthesis in Actinocatenispora sera

Class: Amine and polyamine biosynthesis. Proteins placed by automatic annotation (unreviewed entries).

Sub-pathway: spermidine from putrescine
Step 1 of 1: spermidine synthase (EC 2.5.1.16). Genes: speE1 (Asera_13920, A0A810KW49)
  S-adenosyl 3-(methylsulfanyl)propylamine + putrescine = S-methyl-5'-thioadenosine + spermidine + H(+) [RHEA:12721]
